NAD metabolism in Psychrobacter glaciei
Subsystem of Psychrobacter_glaciei_S2_bc02_testmultiplegenomes (TheMEMOLab/SalmonMicrobialGenomeAtlas_SMGA), a genome-scale metabolic model of Psychrobacter glaciei. It holds 20 reactions and 25 genes.

1. L-aspartate oxidase, EC 1.4.3.16, 1.4.3.2
   L-aspartate + H2O + O2 -> Hydrogen peroxide + Ammonium + Oxaloacetate  (cytosol)
   Genes: Psychrobacter_glaciei_S2_bc02__testmultiplegenomes.RAST.CDS.2856

2. L-aspartate oxidase, EC 1.5.99
   L-aspartate + Fumarate -> H+ + Iminoaspartate + Succinate  (cytosol)

3. quinolinate synthase, EC 2.5.1.72
   Dihydroxyacetone phosphate + Iminoaspartate -> 2 H2O + phosphate + quinolinate(2-)  (cytosol)
   Genes: Psychrobacter_glaciei_S2_bc02__testmultiplegenomes.RAST.CDS.2857

4. Nicotinate-Nucleotide Diphosphorylase (Carboxylating), EC 2.4.2.19
   2 H+ + 5-Phospho-alpha-D-ribose 1-diphosphate + quinolinate(2-) -> CO2 + Nicotinate D-ribonucleotide + Diphosphate  (cytosol)
   Genes: Psychrobacter_glaciei_S2_bc02__testmultiplegenomes.RAST.CDS.2859

5. Nicotinate-Nucleotide Adenylyltransferase, EC 2.7.7.1, 2.7.7.18
   ATP + H+ + Nicotinate D-ribonucleotide -> Deamino-NAD+ + Diphosphate  (cytosol)
   Genes: Psychrobacter_glaciei_S2_bc02__testmultiplegenomes.RAST.CDS.2309

6. NAD synthase (nh3), EC 6.3.1.5, 6.3.5.1
   ATP + Deamino-NAD+ + Ammonium -> AMP + H+ + NAD+ + Diphosphate  (cytosol)
   Genes: Psychrobacter_glaciei_S2_bc02__testmultiplegenomes.RAST.CDS.2419

7. Nicotinate-nucleotide dimethylbenzimidazole phosphoribosyltransferase, EC 2.4.2.21
   5,6-Dimethylbenzimidazole + Nicotinate D-ribonucleotide -> N1-(5-Phospho-alpha-D-ribosyl)-5,6-dimethylbenzimidazole + H+ + Nicotinate  (cytosol)

8. nicotinic acid mononucleotide pyrophosphorylase, EC 6.3.4.21
   ATP + H2O + Nicotinate + 5-Phospho-alpha-D-ribose 1-diphosphate -> ADP + Nicotinate D-ribonucleotide + phosphate + Diphosphate  (cytosol)
   Genes: Psychrobacter_glaciei_S2_bc02__testmultiplegenomes.RAST.CDS.720 or Psychrobacter_glaciei_S2_bc02__testmultiplegenomes.RAST.CDS.719

9. Nicotinate D-Ribonucleotide Phosphohydrolase, EC 3.1.3.-, 3.1.3.5
   H2O + Nicotinate D-ribonucleotide -> Nicotinate D-ribonucleoside + phosphate  (cytosol)
   Genes: Psychrobacter_glaciei_S2_bc02__testmultiplegenomes.RAST.CDS.2888 or (Psychrobacter_glaciei_S2_bc02__testmultiplegenomes.RAST.CDS.486 or Psychrobacter_glaciei_S2_bc02__testmultiplegenomes.RAST.CDS.1673) or Psychrobacter_glaciei_S2_bc02__testmultiplegenomes.RAST.CDS.2230

10. NAPRTase, EC 2.4.2.11
   H+ + Nicotinate + 5-Phospho-alpha-D-ribose 1-diphosphate -> Nicotinate D-ribonucleotide + Diphosphate  (cytosol)
   Genes: Psychrobacter_glaciei_S2_bc02__testmultiplegenomes.RAST.CDS.719 or Psychrobacter_glaciei_S2_bc02__testmultiplegenomes.RAST.CDS.720

11. L-aspartate oxidase, EC 1.4.3.16
   L-aspartate + O2 -> Hydrogen peroxide + H+ + Iminoaspartate  (cytosol)
   Genes: Psychrobacter_glaciei_S2_bc02__testmultiplegenomes.RAST.CDS.2856

12. NAD diphosphatase, EC 3.6.1.22, 3.6.1.9
   H2O + NAD+ -> AMP + 2 H+ + NMN  (cytosol)
   Genes: Psychrobacter_glaciei_S2_bc02__testmultiplegenomes.RAST.CDS.941

13. nicotinamide-nucleotide adenylyltransferase, EC 2.7.7.1, 2.7.7.18
   ATP + H+ + NMN -> NAD+ + Diphosphate  (cytosol)
   Genes: Psychrobacter_glaciei_S2_bc02__testmultiplegenomes.RAST.CDS.1433 or (Psychrobacter_glaciei_S2_bc02__testmultiplegenomes.RAST.CDS.1612 or Psychrobacter_glaciei_S2_bc02__testmultiplegenomes.RAST.CDS.1613) or Psychrobacter_glaciei_S2_bc02__testmultiplegenomes.RAST.CDS.2309

14. NMN phosphatase
   ADP + H+ + NMN -> ATP + N-Ribosylnicotinamide  (cytosol)
   Genes: Psychrobacter_glaciei_S2_bc02__testmultiplegenomes.RAST.CDS.596 or Psychrobacter_glaciei_S2_bc02__testmultiplegenomes.RAST.CDS.1433

15. NAD Kinase, EC 2.7.1.23
   ATP + NAD+ -> ADP + H+ + NADP+  (cytosol)
   Genes: Psychrobacter_glaciei_S2_bc02__testmultiplegenomes.RAST.CDS.3022

16. NAD kinase (dTTP), EC 2.7.1.23
   dTTP + NAD+ -> dTDP + H+ + NADP+  (cytosol)
   Genes: Psychrobacter_glaciei_S2_bc02__testmultiplegenomes.RAST.CDS.3022

17. Nicotinamide Ribotide (NMN) Synthetase, EC 2.4.2.12
   H+ + Nicotinamide + 5-Phospho-alpha-D-ribose 1-diphosphate -> NMN + Diphosphate  (cytosol)
   Genes: Psychrobacter_glaciei_S2_bc02__testmultiplegenomes.RAST.CDS.1614

18. NADH peroxidase
   Hydrogen peroxide + H+ + NADH -> 2 H2O + NAD+  (cytosol)
   Genes: Psychrobacter_glaciei_S2_bc02__testmultiplegenomes.RAST.CDS.1456 or Psychrobacter_glaciei_S2_bc02__testmultiplegenomes.RAST.CDS.1453

19. NAD(P) transhydrogenase (B-specific)
   NAD+ + NADPH <-> NADH + NADP+  (cytosol)
   Genes: Psychrobacter_glaciei_S2_bc02__testmultiplegenomes.RAST.CDS.2788 or Psychrobacter_glaciei_S2_bc02__testmultiplegenomes.RAST.CDS.831 or Psychrobacter_glaciei_S2_bc02__testmultiplegenomes.RAST.CDS.2787 or (Psychrobacter_glaciei_S2_bc02__testmultiplegenomes.RAST.CDS.2789 or Psychrobacter_glaciei_S2_bc02__testmultiplegenomes.RAST.CDS.2790)

20. NAD(P) transhydrogenase, EC 1.6.1.1
   2 H+ [extracellular space] + NADH [cytosol] + NADP+ [cytosol] -> 2 H+ [cytosol] + NAD+ [cytosol] + NADPH [cytosol]
   Genes: Psychrobacter_glaciei_S2_bc02__testmultiplegenomes.RAST.CDS.2788 or (Psychrobacter_glaciei_S2_bc02__testmultiplegenomes.RAST.CDS.2789 or Psychrobacter_glaciei_S2_bc02__testmultiplegenomes.RAST.CDS.2790) or Psychrobacter_glaciei_S2_bc02__testmultiplegenomes.RAST.CDS.2787 or Psychrobacter_glaciei_S2_bc02__testmultiplegenomes.RAST.CDS.831